Reactions with no subsystem in Tomitella biformata AHU 1821
Subsystem of EMBL GEMs Tomitella biformata AHU 1821, a genome-scale metabolic model of Tomitella biformata AHU 1821. It holds 22 reactions and 15 genes.

1. Alcohol dehydrogenase (propanol), EC 1.1.1.202
   NAD+ + 1-Propanol <=> H+ + NADH + Propanal  (cytosol)
   Genes: WP_024794754.1 or WP_038170706.1

2. 4 carboxymuconolactone decarboxylase, EC 4.1.1.44
   4-Carboxymuconolactone => CO2 + H+ + 5-Oxo-4,5-dihydrofuran-2-acetate  (cytosol)
   Genes: WP_024794870.1

3. 3 hydroxyacyl CoA dehydratase  3 hydroxydodecanoyl CoA
   (S)-3-Hydroxydodecanoyl-CoA <=> H2O + Trans Dodec 2 enoyl CoA  (cytosol)
   Genes: WP_038169314.1 or WP_084611636.1

4. 3 hydroxyacyl CoA dehydrogenase  acetoacetyl CoA
   Acetoacetyl-CoA + H+ + NADH <=> NAD+ + S 3 Hydroxybutyryl CoA  (cytosol)
   Genes: WP_024794565.1

5. 3 hydroxyacyl CoA dehydratase  3 hydroxybutanoyl CoA
   S 3 Hydroxybutyryl CoA <=> Crotonoyl-CoA + H2O  (cytosol)
   Genes: WP_038169314.1 or WP_084611636.1

6. HOPNTAL3, EC 4.1.3.39
   4-Hydroxy-2-oxopentanoate => Acetaldehyde + Pyruvate  (cytosol)
   Genes: WP_024794003.1

7. Acetohydroxy acid isomeroreductase, EC 1.1.1.86
   (S)-2-Acetolactate + H+ + NADPH => (R)-2,3-Dihydroxy-3-methylbutanoate + NADP+  (cytosol)
   Genes: WP_024796649.1

8. 3-ketoacyl-CoA thiolase, EC 2.3.1.9
   3-Oxohexanoyl-CoA + CoA => Acetyl-CoA + Butanoyl-CoA  (cytosol)
   Genes: WP_024795622.1 or WP_024796967.1 or WP_038171505.1

9. Hydroxymethylglutaryl CoA synthase (ir), EC 2.3.3.10
   Acetoacetyl-CoA + Acetyl-CoA + H2O => CoA + H+ + Hydroxymethylglutaryl CoA  (cytosol)

10. 3-ketoacyl-CoA thiolase, EC 2.3.1.9
   3-Oxooctanoyl-CoA + CoA => Acetyl-CoA + Hexanoyl-CoA (n-C6:0CoA)  (cytosol)
   Genes: WP_024795622.1 or WP_024796967.1 or WP_038171505.1

11. 3-ketoacyl-CoA thiolase, EC 2.3.1.9
   3-Oxodecanoyl-CoA + CoA => Acetyl-CoA + Octanoyl-CoA (n-C8:0CoA)  (cytosol)
   Genes: WP_024795622.1 or WP_024796967.1 or WP_038171505.1

12. 3-ketoacyl-CoA thiolase, EC 2.3.1.9
   3-Oxododecanoyl-CoA + CoA => Acetyl-CoA + Decanoyl-CoA (n-C10:0CoA)  (cytosol)
   Genes: WP_024795622.1 or WP_024796967.1 or WP_038171505.1

13. 3-ketoacyl-CoA thiolase, EC 2.3.1.9
   3-Oxotetradecanoyl-CoA + CoA => Acetyl-CoA + Dodecanoyl-CoA (n-C12:0CoA)  (cytosol)
   Genes: WP_024795622.1 or WP_024796967.1 or WP_038171505.1

14. 3-ketoacyl-CoA thiolase, EC 2.3.1.9
   3-Oxohexadecanoyl-CoA + CoA => Acetyl-CoA + Tetradecanoyl-CoA (n-C14:0CoA)  (cytosol)
   Genes: WP_024795622.1 or WP_024796967.1 or WP_038171505.1

15. Phosphoglucosamine mutase, EC 5.4.2.10
   D-Glucosamine 6-phosphate => D-Glucosamine 1-phosphate  (cytosol)

16. Phosphoglycerate mutase, EC 5.4.2.12
   3-Phospho-D-glycerate <=> D-Glycerate 2-phosphate  (cytosol)
   Genes: WP_024793212.1

17. PPGKr, EC 3.1.3.9
   D-Glucose 6-phosphate + H2O => D-Glucose + Phosphate  (cytosol)
   Genes: WP_024796842.1

18. Phosphonate hydrogenase (periplasm)
   H2O + Phosphonate => H2 + Phosphate  (periplasm)
   Genes: WP_024796958.1

19. SCYSSL
   2 Reduced glutathione + S-Sulfo-L-cysteine <=> L-Cysteine + Oxidized glutathione + H+ + Sulfite  (cytosol)

20. Cysteine lyase (nadph)
   L-Cysteine + H+ + NADPH => L-Alanine + Hydrogen sulfide + NADP+  (cytosol)
   Genes: WP_024794534.1

21. Biomass reaction
   0.000215957 10-Formyltetrahydrofolate + 0.497466 L-Alanine + 0.000215957 S-Adenosyl-L-methionine + 0.286451 L-Arginine + 0.233442 L-Asparagine + 0.233442 L-Aspartate + 52.4155 ATP + 0.00504062 Calcium + 0.00504062 Chloride + 0.000557809 CoA + 9.68419e-05 Co2+ + 0.129292 CTP + 0.000686609 Cu2+ + 0.0886878 L-Cysteine + 0.0253397 DATP + 0.0261638 DCTP + 0.0261638 DGTP + 0.0253397 DTTP + 0.000215957 FAD + 0.00650293 Fe2+ + 0.00756142 Fe3+ + 0.254849 L-Glutamine + 0.254849 L-Glutamate + 0.59329 Glycine + 0.208303 GTP + 47.0666 H2O + 0.0917461 L-Histidine + 0.281354 L-Isoleucine + 0.189029 Potassium + 0.436303 L-Leucine + 0.332324 L-Lysine + 0.148832 L-Methionine + 0.00840103 Magnesium + 0.000215957 5,10-Methylenetetrahydrofolate + 0.000669178 Mn2+ + 9.68419e-05 Menaquinol 8 + 0.00177318 NAD+ + 0.000432883 NADP+ + 0.179414 L-Phenylalanine + 0.214074 L-Proline + 0.000215957 Pyridoxal 5'-phosphate + 0.000215957 Riboflavin + 0.208977 L-Serine + 0.004201 Sulfate + 0.000215957 5,6,7,8-Tetrahydrofolate + 0.000215957 Thiamine diphosphate + 0.245675 L-Threonine + 0.0550478 L-Tryptophan + 0.133541 L-Tyrosine + 0.0968419 Undecaprenyl-diphospho-N-acetylmuramoyl-(N-acetylglucosamine)-L-ala-D-glu-meso-2,6-diaminopimeloyl-D-ala-D-ala + 0.139553 UTP + 0.409798 L-Valine + 0.000330231 Zinc => 52.2462 ADP + 52.2462 H+ + 52.242 Phosphate + 0.749462 Diphosphate  (cytosol)

22. Sulfite reductase (ferredoxin dependent)
   8 H+ + Sulfite + 3 Ferredoxin (reduced form 4:2) => 3 H2O + Hydrogen sulfide + 3 Ferredoxin (oxidized form 4:2)  (cytosol)

Genes: WP_024794754.1, WP_038170706.1, WP_024794870.1, WP_024794534.1, WP_038169314.1, WP_084611636.1, WP_024794565.1, WP_024794003.1, WP_024796649.1, WP_024795622.1, WP_024796967.1, WP_038171505.1, WP_024793212.1, WP_024796842.1, WP_024796958.1